Organism: Selaginella moellendorffii
Source: MapMan bin assignment (PLAZA 5.0)

Subunit alpha (1):
SMO356G0267

Subunit beta (1):
SMO201G0240

MapMan bin: Cellular respiration > tricarboxylic acid cycle > succinyl-CoA ligase heterodimer
Identifier: 2.3.5
Parent bin: Cellular respiration > tricarboxylic acid cycle
Child terms with annotated genes: Cellular respiration > tricarboxylic acid cycle > succinyl-CoA ligase heterodimer > subunit alpha (1); Cellular respiration > tricarboxylic acid cycle > succinyl-CoA ligase heterodimer > subunit beta (1)
